Organism: Curtobacterium flaccumfaciens. Proteins placed by automatic annotation (unreviewed entries).

Sub-pathway: phenylpyruvate from prephenate
Step 1 of 1: prephenate dehydratase (EC 4.2.1.51). Genes: EDF64_10772 (A0A4R6DH63)
  prephenate + H(+) = 3-phenylpyruvate + CO2 + H2O [RHEA:21648]

Pathway: L-phenylalanine biosynthesis (amino-acid biosynthesis) in Curtobacterium flaccumfaciens.
